Taurine biosynthesis in Glossina pallidipes

Class: Organosulfur biosynthesis. Proteins placed by automatic annotation (unreviewed entries).

Sub-pathway: hypotaurine from L-cysteine
Step 1 of 2: cysteine dioxygenase (EC 1.13.11.20). Genes: GPAI028207 (A0A1A9ZXI2)
  L-cysteine + O2 = 3-sulfino-L-alanine + H(+) [RHEA:20441]
